Organism: Setaria italica
Source: MapMan bin assignment (PLAZA 5.0)

Genes assigned to this bin (1):
- Seita.9G497900

MapMan bin: Protein homeostasis > ubiquitin-proteasome system > ubiquitin-fold protein conjugation > Cullin-based ubiquitylation complexes > CUL3-BTB E3 ubiquitin ligase complexes > BTB/POZ substrate adaptor activities > substrate adaptor (NCL/NCH)
Identifier: 19.2.2.8.2.2.9
Parent bin: Protein homeostasis > ubiquitin-proteasome system > ubiquitin-fold protein conjugation > Cullin-based ubiquitylation complexes > CUL3-BTB E3 ubiquitin ligase complexes > BTB/POZ substrate adaptor activities
